Organism: Selaginella moellendorffii
Source: MapMan bin assignment (PLAZA 5.0)

Outer membrane TOM system (6):
SMO145G0028, SMO167G0035, SMO358G0128, SMO364G0804, SMO367G0282, SMO367G0551

Outer membrane SAM insertion system (5):
SMO230G0066, SMO358G0154, SMO367G0296, SMO367G0726, SMO367G1182

Inner membrane TIM system (11):
SMO116G0085, SMO119G0434, SMO197G0097, SMO201G0136, SMO301G0003, SMO347G0485, SMO353G0191, SMO361G0436, SMO364G0086, SMO367G0198, SMO367G0737

Inner membrane TIM22 insertion system (5):
SMO356G0192, SMO172G0051, SMO367G0781, SMO353G0176, SMO231G0042

Inner membrane presequence-dependent insertion system (1):
SMO367G0818

MapMan bin: Protein translocation > mitochondrion
Identifier: 23.2
Parent bin: Protein translocation
Child terms with annotated genes: Protein translocation > mitochondrion > outer mitochondrion membrane TOM translocation system (6); Protein translocation > mitochondrion > outer mitochondrion membrane SAM insertion system (5); Protein translocation > mitochondrion > inner mitochondrion membrane TIM translocation system (11); Protein translocation > mitochondrion > inner mitochondrion membrane TIM22 insertion system (5); Protein translocation > mitochondrion > inner mitochondrion membrane presequence-dependent insertion system (1)
